Creatine biosynthesis in Tupaia belangeri chinensis

Class: Amine and polyamine biosynthesis. Proteins placed by automatic annotation (unreviewed entries).

Other members. Genes: TREES_T100020142 (L8Y2S0)
